L-proline biosynthesis in Yoonia tamlensis

Class: Amino-acid biosynthesis. Proteins placed by automatic annotation (unreviewed entries).

Sub-pathway: L-glutamate 5-semialdehyde from L-glutamate
Step 1 of 2: glutamate 5-kinase (EC 2.7.2.11). Genes: proB (SAMN04488005_1315, A0A1I6GA53)
  L-glutamate + ATP = L-glutamyl 5-phosphate + ADP [RHEA:14877]
Step 2 of 2: glutamate-5-semialdehyde dehydrogenase (EC 1.2.1.41). Genes: proA (SAMN04488005_1316, A0A1I6GAF0)
  L-glutamate 5-semialdehyde + phosphate + NADP(+) = L-glutamyl 5-phosphate + NADPH + H(+) [RHEA:19541]

Sub-pathway: L-proline from L-glutamate 5-semialdehyde
Step 1 of 1: pyrroline-5-carboxylate reductase (EC 1.5.1.2). Genes: proC (SAMN04488005_0709, A0A1I6FY10)
  L-proline + NAD(+) = (S)-1-pyrroline-5-carboxylate + NADH + 2 H(+) [RHEA:14105]
  L-proline + NADP(+) = (S)-1-pyrroline-5-carboxylate + NADPH + 2 H(+) [RHEA:14109]
